Organism: Rattus norvegicus (translated from human by orthology)
Evidence: text mining, prediction, high-throughput screens or automatic expansion of pathway diagrams; not curated as such by hand

Text-mined or predicted regulation:
- Transcription factors without a cited paper, each regulates transcription of [this gene product]: A0A8I5ZMQ8, Esr1, Ets1, Runx1 [PAZAR, DoRothEA confidence D]

Target: C7h12orf56
Identifier: B2GV44